L-leucine biosynthesis in Faecalibacterium duncaniae

Class: Amino-acid biosynthesis. Proteins placed by automatic annotation (unreviewed entries).

Sub-pathway: L-leucine from 3-methyl-2-oxobutanoate
Step 1 of 4: 2-isopropylmalate synthase (EC 2.3.3.13). Genes: leuA (FAEPRAA2165_01131, C7H4B8)
  3-methyl-2-oxobutanoate + acetyl-CoA + H2O = (2S)-2-isopropylmalate + CoA + H(+) [RHEA:21524]
Step 2 of 4: 3-isopropylmalate dehydratase (EC 4.2.1.33). Genes: leuD (FAEPRAA2165_01128, C7H4B5), leuC (FAEPRAA2165_01130, C7H4B6)
  (2R,3S)-3-isopropylmalate = (2S)-2-isopropylmalate [RHEA:32287]
Step 3 of 4: 3-isopropylmalate dehydrogenase (EC 1.1.1.85). Genes: leuB (FAEPRAA2165_01127, C7H4B4)
  (2R,3S)-3-isopropylmalate + NAD(+) = 4-methyl-2-oxopentanoate + CO2 + NADH [RHEA:32271]
Step 4 of 4: branched-chain-amino-acid transaminase (EC 2.6.1.42). Genes: ilvE (FAEPRAA2165_00183, C7H1P4)
  L-valine + 2-oxoglutarate = 3-methyl-2-oxobutanoate + L-glutamate [RHEA:24813]
  L-leucine + 2-oxoglutarate = 4-methyl-2-oxopentanoate + L-glutamate [RHEA:18321]
  L-isoleucine + 2-oxoglutarate = (S)-3-methyl-2-oxopentanoate + L-glutamate [RHEA:24801]
